# Riboflavin metabolism - Bartonella grahamii
KEGG pathway bgr00740
Organism: Bartonella grahamii (Prokaryotes > Bacteria > Alphaproteobacteria > Bartonella)
Projected from a reference pathway through KEGG orthologs, so not all of it need apply to this organism.
Class: Metabolism > Metabolism of cofactors and vitamins

Riboflavin biosynthesis, plants and bacteria, GTP => riboflavin/FMN/FAD (module M00125, partly present)
1. GTP => 2,5-Diamino-6-(5-phospho-D-ribosylamino)pyrimidin-4(3H)-one. GTP + 4 H2O <=> Formate + 2,5-Diamino-6-(5-phospho-D-ribosylamino)pyrimidin-4(3H)-one + 2 Orthophosphate (R00425, EC 3.5.4.25). Catalysed by 3,4-dihydroxy 2-butanone 4-phosphate synthase / GTP cyclohydrolase II: ribA (Bgr_04650).
2. 2,5-Diamino-6-(5-phospho-D-ribosylamino)pyrimidin-4(3H)-one => 5-Amino-6-(5'-phosphoribosylamino)uracil. 2,5-Diamino-6-(5-phospho-D-ribosylamino)pyrimidin-4(3H)-one + H2O <=> 5-Amino-6-(5'-phosphoribosylamino)uracil + Ammonia (R03459, EC 3.5.4.26). Catalysed by diaminohydroxyphosphoribosylaminopyrimidine deaminase / 5-amino-6-(5-phosphoribosylamino)uracil reductase: ribD (Bgr_11470).
3. 5-Amino-6-(5'-phosphoribosylamino)uracil => 5-Amino-6-(5'-phospho-D-ribitylamino)uracil. 5-Amino-6-(5'-phospho-D-ribitylamino)uracil + NADP+ <=> 5-Amino-6-(5'-phosphoribosylamino)uracil + NADPH + H+ (R03458, EC 1.1.1.193). Catalysed by diaminohydroxyphosphoribosylaminopyrimidine deaminase / 5-amino-6-(5-phosphoribosylamino)uracil reductase: ribD.
4. 5-Amino-6-(5'-phospho-D-ribitylamino)uracil => 5-Amino-6-(1-D-ribitylamino)uracil. Reaction R07280. No gene is listed for this step.
5. New starting compound: D-Ribulose 5-phosphate => L-3,4-Dihydroxybutan-2-one 4-phosphate. D-Ribulose 5-phosphate <=> L-3,4-Dihydroxybutan-2-one 4-phosphate + Formate (R07281, EC 4.1.99.12). Catalysed by 3,4-dihydroxy 2-butanone 4-phosphate synthase / GTP cyclohydrolase II: ribA.
6. 5-Amino-6-(1-D-ribitylamino)uracil + L-3,4-Dihydroxybutan-2-one 4-phosphate => 6,7-Dimethyl-8-(D-ribityl)lumazine. 5-Amino-6-(1-D-ribitylamino)uracil + L-3,4-Dihydroxybutan-2-one 4-phosphate <=> 6,7-Dimethyl-8-(D-ribityl)lumazine + 2 H2O + Orthophosphate (R04457, EC 2.5.1.78). Catalysed by 6,7-dimethyl-8-ribityllumazine synthase: ribH (Bgr_11450).
7. 6,7-Dimethyl-8-(D-ribityl)lumazine => Riboflavin. 2 6,7-Dimethyl-8-(D-ribityl)lumazine <=> Riboflavin + 5-Amino-6-(1-D-ribitylamino)uracil (R00066, EC 2.5.1.9). Catalysed by riboflavin synthase: ribE (Bgr_11460).
8. Riboflavin => FMN. ATP + Riboflavin <=> ADP + FMN (R00549, EC 2.7.1.26). Catalysed by riboflavin kinase / FMN adenylyltransferase: ribF (Bgr_14760).
9. FMN => FAD. ATP + FMN <=> Diphosphate + FAD (R00161, EC 2.7.7.2). Catalysed by riboflavin kinase / FMN adenylyltransferase: ribF.

Compounds on the reference map, across all species
FAD; GTP; FMN; D-Ribulose 5-phosphate; Dimethylallyl diphosphate; Riboflavin; Ribitol; Reduced riboflavin; 5-Amino-6-(5'-phosphoribosylamino)uracil; 2,5-Diamino-6-(5-phospho-D-ribosylamino)pyrimidin-4(3H)-one; FADH2; Prenol; Lumichrome; Reduced FMN; Dimethylbenzimidazole; 6,7-Dimethyl-8-(D-ribityl)lumazine; 5-Amino-6-(5'-phospho-D-ribitylamino)uracil; 5-Amino-6-(1-D-ribitylamino)uracil; 7-Hydroxy-6-methyl-8-ribityllumazine; L-3,4-Dihydroxybutan-2-one 4-phosphate; 2-Amino-5-formylamino-6-(5-phospho-D-ribosylamino)pyrimidin-4(3H)-one; 2,5-Diamino-6-(5-phospho-D-ribitylamino)pyrimidin-4(3H)-one; Dimethylallyl phosphate; Prenylated FMNH2

Related pathways
  Pentose phosphate pathway; Pentose and glucuronate interconversions; Purine metabolism; Porphyrin metabolism; Terpenoid backbone biosynthesis
